A KEGG organism pathway
Organism: Ktedonobacteria bacterium brp13 (Prokaryotes > Bacteria > Chloroflexota > unclassified Ktedonobacteria)
Derived from the reference map by orthology, which does not show that the pathway is active here.

## Reactions
Anthraniloyl-CoA => 2-Methylquinolin-4-ol. Anthraniloyl-CoA + 2 Malonyl-CoA <=> 2-Methylquinolin-4-ol + 3 CO2 + 3 CoA (R12049, EC 2.3.1.-). Catalysed by acyl carrier protein: ccbrp13_05750, acpP (ccbrp13_38750), ccbrp13_66840.
O-Phospho-L-serine => N-[(2S)-2-Amino-2-carboxyethyl]-L-glutamate. O-Phospho-L-serine + L-Glutamate <=> N-[(2S)-2-Amino-2-carboxyethyl]-L-glutamate + Orthophosphate (R11705, EC 2.5.1.140). Catalysed by N-(2-amino-2-carboxyethyl)-L-glutamate synthase: sbnA_1 (ccbrp13_32840), sbnA_2 (ccbrp13_56840).

This pathway is Biosynthesis of various antibiotics - Ktedonobacteria bacterium brp13.
KEGG pathway kbb00998
Class: Metabolism > Biosynthesis of other secondary metabolites
